Chromatin organisation > histone chaperone activities
Setaria italica, MapMan bin assignment (PLAZA 5.0)

Identifier: 12.2
Parent bin: Chromatin organisation
Child terms with annotated genes: Chromatin organisation > histone chaperone activities > CAF1 histone chaperone complex (6); Chromatin organisation > histone chaperone activities > FACT histone chaperone complex (5); Chromatin organisation > histone chaperone activities > HIRA histone chaperone complex (4); Chromatin organisation > histone chaperone activities > histone chaperone (ASF1) (1); Chromatin organisation > histone chaperone activities > histone chaperone (NASP) (1); Chromatin organisation > histone chaperone activities > histone chaperone (NAP) (3); Chromatin organisation > histone chaperone activities > histone chaperone (NRP) (2)

Chromatin organisation > histone chaperone activities > CAF1 histone chaperone complex (6):
Seita.5G413200, Seita.2G291200, Seita.2G102900, Seita.5G291000, Seita.9G159200, Seita.6G008100

Chromatin organisation > histone chaperone activities > FACT histone chaperone complex (5):
- Seita.7G051100
- Seita.3G108000
- Seita.3G107900
- Seita.3G313400
- Seita.5G131900

Chromatin organisation > histone chaperone activities > HIRA histone chaperone complex (4):
- Seita.2G132900
- Seita.5G133000
- Seita.5G404700
- Seita.9G136900

Chromatin organisation > histone chaperone activities > histone chaperone (ASF1) (1):
Seita.3G154500

Chromatin organisation > histone chaperone activities > histone chaperone (NASP) (1):
- Seita.2G018800

Chromatin organisation > histone chaperone activities > histone chaperone (NAP) (3):
Seita.3G164300, Seita.4G075300, Seita.5G292200

Chromatin organisation > histone chaperone activities > histone chaperone (NRP) (2):
Seita.1G207100, Seita.7G123700
